A KEGG organism pathway
Organism: Candidatus Saccharibacteria bacterium RAAC3_TM7_1 (Prokaryotes > Bacteria > Bacteria incertae sedis > unclassified Saccharibacteria)
Derived from the reference map by orthology, which does not show that the pathway is active here.

[Genes]
  RAAC3_TM7C01G0957: hypothetical protein [K01921; EC 6.3.2.4]
  RAAC3_TM7C01G0943: UDP-N-acetylmuramoyl-tripeptide-D-alanyl-D-alanine ligase [K01929; EC 6.3.2.10]
  RAAC3_TM7C01G0627: hypothetical protein [K01000; EC 2.7.8.13]
  RAAC3_TM7C01G0629: N-acetylglucosaminyl transferase [K02563; EC 2.4.1.227]
  RAAC3_TM7C01G0793: hypothetical protein [K07260; EC 3.4.17.14]
  RAAC3_TM7C01G0794: Peptidase M15B and M15C DD-carboxypeptidase VanY/endolysin [K07260; EC 3.4.17.14]

This pathway is Vancomycin resistance - Candidatus Saccharibacteria bacterium RAAC3_TM7_1.
KEGG pathway sbe01502
Class: Human Diseases > Drug resistance: antimicrobial
